Carbohydrate-active enzymes of one genome, by CAZy family (locus or protein name [GenBank protein]).
Glycoside Hydrolases (GH) in 30 proteins; GlycosylTransferases (GT) in 26 proteins; Carbohydrate Esterases (CE) in 1 proteins; Carbohydrate-Binding Modules (CBM) in 4 proteins

GH1
  EQI52_04635 [QAR69119.1]
  EQI52_04405 [QAR69076.1]
  EQI52_04560 [QAR69105.1]
GH2
  EQI52_05895 [QAR69345.1]
GH3
  EQI52_04275 [QAR69051.1]
GH5
  EQI52_04155 [QAR69028.1]
GH13
  EQI52_04440 [QAR69082.1]
  EQI52_04390 [QAR69073.1]
  EQI52_02505 [QAR68713.1]
  EQI52_04060 [QAR69009.1]
  EQI52_04380 [QAR69071.1]
  EQI52_01885 (GtfA) [QAR68597.1]
GH25
  EQI52_02585 [QAR68728.1]
  EQI52_05525 [QAR69274.1]
  EQI52_05990 [QAR69361.1]
  EQI52_06615 [QAR69481.1]
GH32
  EQI52_06595 [QAR69477.1]
  EQI52_01405 [QAR68506.1]
  EQI52_03495 [QAR68901.1]
GH36
  EQI52_04310 [QAR69058.1]
GH42
  EQI52_04145 [QAR69026.1]
GH43+CBM91
  EQI52_04160 [QAR69029.1]
GH65
  EQI52_04365 [QAR69068.1]
GH68
  EQI52_06600 [QAR69478.1]
  EQI52_06605 [QAR69479.1]
GH70
  EQI52_08175 [QAR69784.1]
  EQI52_08200 [QAR69789.1]
GH73
  EQI52_02785 [QAR68766.1]
  EQI52_02315 [QAR68675.1]
GHnc
  EQI52_06030 [QAR69369.1]
GT2
  EQI52_06530 [QAR69464.1]
  EQI52_04800 [QAR69150.1]
  EQI52_06560 [QAR69470.1]
  EQI52_06675 [QAR69493.1]
  EQI52_06555 [QAR69469.1]
  EQI52_04455 [QAR69085.1]
  EQI52_06655 [QAR69489.1]
  EQI52_00495 [QAR68351.1]
  EQI52_06670 [QAR69492.1]
GT4
  EQI52_06690 [QAR69496.1]
  EQI52_09155 [QAR69956.1]
  EQI52_00050 [QAR68286.1]
  EQI52_00220 [QAR68300.1]
  EQI52_06695 [QAR69497.1]
  EQI52_00055 [QAR68287.1]
  EQI52_01900 [QAR68600.1]
  EQI52_01905 [QAR68601.1]
GT8
  EQI52_04675 [QAR69126.1]
GT28
  EQI52_07010 (MurG) [QAR69558.1]
GT51
  EQI52_05445 [QAR69260.1]
  EQI52_03200 [QAR68846.1]
GT111
  EQI52_06570 [QAR69472.1]
GT113
  EQI52_02145 [QAR68643.1]
GT119
  EQI52_07755 [QAR69705.1]
  EQI52_01260 [QAR68479.1]
GTnc
  EQI52_06685 [QAR69495.1]
CE9
  EQI52_02090 (NagA) [QAR68632.1]
CBM50
  EQI52_03165 [QAR68839.1]
CBM50+CBM50
  EQI52_01585 [QAR68540.1]
CBM50+CBM50+CBM50
  EQI52_01595 [QAR68542.1]

Name of this entry: Leuconostoc mesenteroides SRCM103356.